Organism: Planctopirus hydrillae. Proteins placed by automatic annotation (unreviewed entries).

Sub-pathway: L-serine from 3-phospho-D-glycerate
Step 1 of 3: phosphoglycerate dehydrogenase (EC 1.1.1.95); 2-oxoglutarate reductase (EC 1.1.1.399). Genes: A6X21_05900 (A0A1C3EBI3)
  (2R)-3-phosphoglycerate + NAD(+) = 3-phosphooxypyruvate + NADH + H(+) [RHEA:12641]
  (R)-2-hydroxyglutarate + NAD(+) = 2-oxoglutarate + NADH + H(+) [RHEA:49612]
Step 2 of 3: phosphoserine transaminase (EC 2.6.1.52). Genes: serC (A6X21_19835, A0A1C3EH93)
  O-phospho-L-serine + 2-oxoglutarate = 3-phosphooxypyruvate + L-glutamate [RHEA:14329]
  4-(phosphooxy)-L-threonine + 2-oxoglutarate = (R)-3-hydroxy-2-oxo-4-phosphooxybutanoate + L-glutamate [RHEA:16573]

Pathway: L-serine biosynthesis (amino-acid biosynthesis) in Planctopirus hydrillae.
